# External stimuli response > pathogen > defense mechanisms > systemic acquired resistance (SAR)

Organism: Glycine max
Source: MapMan bin assignment (PLAZA 5.0)

External stimuli response > pathogen > defense mechanisms > systemic acquired resistance (SAR) > regulatory protein (NPR1) (1):
LOC100800032

External stimuli response > pathogen > defense mechanisms > systemic acquired resistance (SAR) > NPR1-interactive transcription factor (TGA) (9):
- BZIP99 (bZIP transcription factor)
- TGA27 (bZIP transcription factor)
- Glyma.10G296200
- BZIP98 (bZIP transcription factor)
- TGA12 (bZIP transcription factor 12)
- TGA04 (bZIP transcription factor 4)
- TGA02 (bZIP transcription factor 2)
- LOC778136 (bZIP transcription factor)
- TGA01 (bZIP transcription factor 1)

External stimuli response > pathogen > defense mechanisms > systemic acquired resistance (SAR) > regulatory protein (SNI1) (2):
LOC100799607, LOC732620

External stimuli response > pathogen > defense mechanisms > systemic acquired resistance (SAR) > regulatory protein (CBP60/SARD) (19):
LOC100775528 LOC100788183 LOC100790087 LOC100792405 LOC100793156 LOC100797598 LOC100798493 LOC100802257 LOC100802994 LOC100803029 LOC100803213 LOC100804548 LOC100805759 LOC100806393 LOC100806598 LOC100808358 LOC100812605 LOC100816427 LOC102664843

External stimuli response > pathogen > defense mechanisms > systemic acquired resistance (SAR) > pipecolic acid metabolism (7):
- Glyma.10G230300
- LOC100788404 (probable flavin-containing monooxygenase 1)
- LOC100789864 (probable sarcosine oxidase)
- LOC100790266 (probable flavin-containing monooxygenase 1)
- LOC100791895 (aminotransferase ALD1, chloroplastic)
- LOC100796984 (probable flavin-containing monooxygenase 1)
- LOC100804363 (ornithine cyclodeaminase/mu-crystallin family protein)

Identifier: 26.9.3.1
Parent bin: External stimuli response > pathogen > defense mechanisms
Child terms with annotated genes: External stimuli response > pathogen > defense mechanisms > systemic acquired resistance (SAR) > regulatory protein (NPR1) (1); External stimuli response > pathogen > defense mechanisms > systemic acquired resistance (SAR) > NPR1-interactive transcription factor (TGA) (9); External stimuli response > pathogen > defense mechanisms > systemic acquired resistance (SAR) > regulatory protein (SNI1) (2); External stimuli response > pathogen > defense mechanisms > systemic acquired resistance (SAR) > regulatory protein (CBP60/SARD) (19); External stimuli response > pathogen > defense mechanisms > systemic acquired resistance (SAR) > pipecolic acid metabolism (7)
